Path2Models BMID000000141455: Biotin metabolism
Organism: Apis mellifera
4 reactions and 2 genes.
The model assigns no subsystems; reactions are grouped by the KEGG pathway of their KEGG reaction, so a group may be only a fragment of its pathway. Arrows are two-way because the pipeline did not curate directions.

reaction | equation | compartment | EC | gene rule | PMID
MNXR934_i: biotin:CoA ligase (AMP-forming) | H(+) + ATP + biotin <-> diphosphate(3-) + biotinyl-5'-AMP | intracellular | 6.2.1.11, 6.3.4.10, 6.3.4.11, 6.3.4.15, 6.3.4.9 | Hcs | -
MNXR48741_i: Biotinyl-5'-AMP:apo-[carboxylase] ligase (AMP-forming) | H(+) + AMP + Holo-[carboxylase] <-> biotinyl-5'-AMP + Apo-[carboxylase] | intracellular | 6.3.4.10, 6.3.4.11, 6.3.4.15, 6.3.4.9 | Hcs | -
MNXR61371_i: glutaryl-[acp]-methyl-ester:malonyl-[acyl-carrier protein] C-acyltransferase (decarboxylating) | CO(2) + holo-[acyl-carrier protein] + 3-Ketopimeloyl-[acp] methyl ester <-> carboxyacetyl-[acyl-carrier protein] + Glutaryl-[acp] methyl ester | intracellular | 2.3.1.179, 2.3.1.41 | LOC413655 | -
MNXR61367_i: malonyl-[acyl-carrier protein]-methyl-ester:malonyl-[acyl-carrier protein] C-acyltransferase | CO(2) + holo-[acyl-carrier protein] + 3-Ketoglutaryl-[acp] methyl ester <-> carboxyacetyl-[acyl-carrier protein] + Malonyl-[acp] methyl ester | intracellular | 2.3.1.179, 2.3.1.41 | LOC413655 | -

Genes: Hcs, LOC413655